Organism: Geovibrio thiophilus. Proteins placed by automatic annotation (unreviewed entries).

Sub-pathway: 1-deoxy-D-xylulose 5-phosphate from D-glyceraldehyde 3-phosphate and pyruvate
Step 1 of 1: 1-deoxy-D-xylulose-5-phosphate synthase (EC 2.2.1.7). Genes: dxs (EP073_09230, A0A3R5V1V8)
  D-glyceraldehyde 3-phosphate + pyruvate + H(+) = 1-deoxy-D-xylulose 5-phosphate + CO2 [RHEA:12605]

Pathway: 1-deoxy-D-xylulose 5-phosphate biosynthesis (metabolic intermediate biosynthesis) in Geovibrio thiophilus.
